AGORA2 Lactobacillus salivarius GJ 24: Vitamin B2 metabolism
Organism: Lactobacillus salivarius GJ 24
4 reactions and 10 genes.
Reactions are grouped by the subsystem they have in other AGORA2 strains.

reaction | equation | compartment | EC | gene rule | PMID
GTPDPK: GTP diphosphokinase | ATP + GTP => AMP + Guanosine 3-diphosphate 5-triphosphate + proton | cytoplasm | 2.7.6.5 | LSGJ_RS05850 or LSGJ_RS03595 or WP_034998082.1 or PTA89_RS06695 [WP_003705192.1] | -
RBFK: Riboflavin Kinase | ATP + Riboflavin => ADP + FMN + proton | cytoplasm | 2.7.1.26 | 1041521.3.1309_17_19.peg | -
FMNAT: FMN Adenylyltransferase | ATP + FMN + proton => Flavin adenine dinucleotide oxidized + Diphosphate | cytoplasm | 2.7.7.2 | 1041521.3.1309_17_19.peg | -
FMNRx: FMN reductase | FMN + proton + Nicotinamide adenine dinucleotide - reduced => Reduced FMN + Nicotinamide adenine dinucleotide | cytoplasm | 1.5.1.29 | WP_004564141.1 or LSGJ_RS02520 or WP_004564117.1 or WP_004564067.1 or WP_003709552.1 | -

Genes: 1041521.3.1309_17_19.peg, WP_004564141.1, LSGJ_RS02520, WP_004564117.1, WP_004564067.1, WP_003709552.1, LSGJ_RS05850, LSGJ_RS03595, WP_034998082.1, PTA89_RS06695